Gluconeogenesis

Organism: Rattus norvegicus
Source: Reactome R-RNO-70263; GO: gluconeogenesis (GO:0006094)

Inferred computationally, by protein orthology, from the curated human pathway; names of forms and residue numbers follow that pathway's proteins.

Part of: Glucose metabolism

References, PMID: 31335066

Steps, following the curated links (steps without a link are placed after those that make their inputs):

(1) PC carboxylates PYR to OA
Inputs: ATP + HCO3- + PYR
Outputs: Pi + H+ + OA + ADP
Compartment: mitochondrial matrix
Enzyme or catalyst: PC tetramer, pyruvate carboxylase activity (active unit: Btn-PC) (EC 6.4.1.1)
Activated by: Ac-CoA
Inhibitors (-): L-Glu | 2OG | MAL
Where:
  HCO3- = hydrogencarbonate
  PYR = pyruvate
  OA = oxaloacetate(2-)
  PC tetramer = complex of Mn2+, 4 Btn-PC
  Btn-PC: with N6-biotinyl-L-lysine at 1144
  L-Glu = L-glutamate(1-)
  2OG = 2-oxoglutarate(2-)
  Ac-CoA = acetyl-CoA(4-)
  MAL = (S)-malate(2-)
References, PMID: 20598931, 36261450, 10229653, 18613815, 29362846, 9585002, 4826475, 12437512
Follows, from another pathway: FAHD1 dimer hydrolyses OA to PYR (in Pyruvate metabolism); ME2 tetramer decarboxylates MAL to PYR (in Pyruvate metabolism); ME3 tetramer decarboxylates MAL to PYR (in Pyruvate metabolism); DLAT trimer transfers acetyl to CoA (in PDH complex synthesizes acetyl-CoA from PYR)
Followed by: PCK2 phosphorylates OA to yield PEP
Leads on, in another pathway, to: CS acetylates OA to citrate (in Citric acid cycle (TCA cycle)); GOT2 transaminates OA and L-Glu (in Malate-aspartate shuttle); FAHD1 dimer hydrolyses OA to PYR (in Pyruvate metabolism)

(2) PCK1 phosphorylates OA to yield PEP
Inputs: OA + GTP
Outputs: GDP + PEP + CO2
Compartment: cytosol
Enzyme or catalyst: PCK1, phosphoenolpyruvate carboxykinase (GTP) activity (EC 4.1.1.32)
Where:
  PEP = phosphonatoenolpyruvate
References, PMID: 11851336
Follows, from another pathway: PXLP-K259-GOT1 transaminates 2-OG and L-Asp (in Malate-aspartate shuttle)
Followed by: step 3

(3) Enolase dimers (ENO1,2,3) convert PEP to 2PG
Inputs: PEP + H2O
Outputs: 2PG
Compartment: cytosol
Enzyme or catalyst: enolase dimer, phosphopyruvate hydratase activity (active unit: ENO monomers) (EC 4.2.1.11)
Where:
  2PG = 2-phosphonato-D-glycerate(3-)
  enolase dimer = any of enolase 2 dimer, (gamma, neuronal), enolase 3 dimer, (beta, muscle), enolase 4 dimer
  enolase 2 dimer, (gamma, neuronal) = complex of 2 ENO2, Mg2+
  enolase 3 dimer, (beta, muscle) = complex of 2 ENO3, Mg2+
  enolase 4 dimer = complex of 2 ENO4, Mg2+
References, PMID: 11506403, 3208766, 23446454, 3529090
Follows, from another pathway: SLC25A1 may exchange mitochondrial PEP for cytosolic anion (in Organic anion transport by SLC5/17/25 transporters)
Followed by: step 4

(4) PGAM dimers isomerise 2PG to 3PG
Inputs: 2PG
Outputs: 3PG
Compartment: cytosol
Enzyme or catalyst: PGAM dimers, phosphoglycerate mutase activity (active unit: PGAM monomers) (EC 5.4.2.11, 5.4.2.12)
Where:
  3PG = 3-phosphonato-D-glycerate(3-)
  PGAM dimers = any of phosphoglycerate mutase 1 dimer, phosphoglycerate mutase 2 dimer
  phosphoglycerate mutase 1 dimer = complex of 2 PGAM1
  phosphoglycerate mutase 2 dimer = complex of 2 PGAM2
References, PMID: 15710582, 4827367, 8447317
Followed by: step 5

(5) PGK complexes (PGK1,2) phosphorylate 3PG to form 1,3BPG
Inputs: 3PG + ATP
Outputs: 1,3BPG + ADP
Compartment: cytosol
Enzyme or catalyst: PGK complexes, phosphoglycerate kinase activity (active unit: PGK monomers) (EC 2.7.2.3)
Where:
  1,3BPG = 3-phosphonato-D-glyceroyl phosphate(4-)
  PGK complexes = any of PGK1 complex, PGK2 complex
  PGK1 complex = complex of PGK1, Mg2+
  PGK2 complex = complex of PGK2, Mg2+
References, PMID: 5009693, 1278465, 7391027, 6771269
Followed by: step 6
Leads on, in another pathway, to: BPGM dimer isomerises 1,3BPG to 2,3BPG (in Glycolysis)

(6) GAPDH tetramers reduce 1,3BPG to GA3P
Inputs: 1,3BPG + H+ + NADH
Outputs: GA3P + NAD + Pi
Compartment: cytosol
Enzyme or catalyst: glyceraldehyde-3-phosphate dehydrogenase, testis-specific, tetramer, glyceraldehyde-3-phosphate dehydrogenase (NAD+) (phosphorylating) activity (active unit: GAPDHS) (EC 1.2.1.12)
Where:
  GA3P = D-glyceraldehyde 3-phosphate(2-)
  glyceraldehyde-3-phosphate dehydrogenase, testis-specific, tetramer = complex of 4 GAPDHS
References, PMID: 3170585, 183598, 10714828, 7144574
Followed by: step 7, step 8

(7) TPI1 dimer isomerizes GA3P to DHAP
Inputs: GA3P
Outputs: DHAP
Compartment: cytosol
Enzyme or catalyst: TPI1 dimer, triose-phosphate isomerase activity (active unit: Homologues of TPI1) (EC 5.3.1.1)
Where:
  DHAP = glycerone phosphate(2-)
  TPI1 dimer = complex of 2 Homologues of TPI1
  Homologues of TPI1 = any of Tpi1l2, TPI1
References, PMID: 6434534, 8571957
Followed by: step 8

(8) Aldolase tetramers convert GA3P and DHAP to F1,6PP
Inputs: GA3P + DHAP
Outputs: F1,6PP
Compartment: cytosol
Enzyme or catalyst: aldolase tetramer, fructose-bisphosphate aldolase activity (active unit: aldolase monomer) (EC 4.1.2.13)
Where:
  F1,6PP = beta-D-fructofuranose 1,6-bisphosphate(4-)
  aldolase tetramer = any of fructose-bisphosphate aldolase A, class I holoenzyme, ALDOB tetramer, fructose-bisphosphate aldolase C, class I holoenzyme
  fructose-bisphosphate aldolase A, class I holoenzyme = complex of 4 ALDOA
  ALDOB tetramer = complex of 4 ALDOB
  fructose-bisphosphate aldolase C, class I holoenzyme = complex of 4 ALDOC(1-364)
References, PMID: 7717389, 3355497
Followed by: step 9

(9) FBP tetramers hydrolyze F1,6PP to Fru(6)P
Inputs: F1,6PP + H2O
Outputs: Fru(6)P + Pi
Compartment: cytosol
Enzyme or catalyst: FBP tetramer, fructose 1,6-bisphosphate 1-phosphatase activity (active unit: FBP monomers) (EC 3.1.3.11)
Inhibitors (-): AMP
Where:
  Fru(6)P = beta-D-fructofuranose 6-phosphate(2-)
  FBP tetramer = any of FBP1 tetramer, FBP2 tetramer
  FBP1 tetramer = complex of 4 FBP1, 4 Mg2+
  FBP2 tetramer = complex of 4 FBP2, 4 Mg2+
References, PMID: 9382095, 9678974
Followed by: step 10

(10) GPI dimer isomerizes Fru(6)P to G6P
Inputs: Fru(6)P
Outputs: G6P
Compartment: cytosol
Enzyme or catalyst: GPI dimer, glucose-6-phosphate isomerase activity (active unit: GPI) (EC 5.3.1.9)
Where:
  G6P = alpha-D-glucose 6-phosphate(2-)
  GPI dimer = complex of 2 GPI
References, PMID: 13538944, 7989588
Follows, from another pathway: TIGAR converts D-fructose-2,6-bisphosphate to D-fructose 6-phosphate (in TP53 Regulates Metabolic Genes)
Followed by: step 11
Leads on, in another pathway, to: PGM2L1:Mg2+ phosphorylates G6P to G1,6BP (in Glycolysis); G6PD multimers dehydrogenate G6P (in TP53 Regulates Metabolic Genes)

(11) SLC7A4 exchanges G6P for Pi across the ER membrane
Inputs: Pi [endoplasmic reticulum lumen] + G6P [cytosol]
Outputs: G6P [endoplasmic reticulum lumen] + Pi [cytosol]
Enzyme or catalyst: SLC37A4 [endoplasmic reticulum membrane], glucose 6-phosphate:phosphate antiporter activity
References, PMID: 9758626, 9428641, 18337460
Follows, from another pathway: PGM1:Mg2+ isomerises G1P to G6P (in Glycogen breakdown (glycogenolysis))
Followed by: G6PC hydrolyzes G6P to Glc and Pi (liver)

(12) G6PC3 hydrolyzes G6P to form Glc and Pi (ubiquitous)
Inputs: H2O + G6P
Outputs: Pi + Glc
Compartment: endoplasmic reticulum lumen
Enzyme or catalyst: G6PC3 [endoplasmic reticulum membrane], glucose-6-phosphatase activity (EC 3.1.3.9)
Where:
  Glc = D-glucopyranose
References, PMID: 19118303, 14718531, 12965222

Other enzymes or compartments for the same reactions (alternatives, not further steps):

Alternative to step 11: SLC37A1, SLC37A2 exchange G6P for Pi across the ER membrane
Inputs: Pi [endoplasmic reticulum lumen] + G6P [cytosol]
Outputs: G6P [endoplasmic reticulum lumen] + Pi [cytosol]
Enzyme or catalyst: SLC37A1,2 [endoplasmic reticulum membrane], glucose 6-phosphate:phosphate antiporter activity (active unit: SLC37A1,2)
Where:
  SLC37A1,2 = any of Slc37a1, SLC37A2-2
References, PMID: 21949678, 23506893

Alternative to step 12: G6PC hydrolyzes G6P to Glc and Pi (liver)
Inputs: H2O + G6P
Outputs: Pi + Glc
Compartment: endoplasmic reticulum lumen
Enzyme or catalyst: G6PC (G6pc1) [endoplasmic reticulum membrane], glucose-6-phosphatase activity (EC 3.1.3.9)
References, PMID: 18449899, 7573034, 12093795, 11879177, 8211187

Alternative to step 2: PCK2 phosphorylates OA to yield PEP
Inputs: GTP + OA
Outputs: CO2 + GDP + PEP
Compartment: mitochondrial matrix
Enzyme or catalyst: PCK2, phosphoenolpyruvate carboxykinase (GTP) activity (active unit: PCK2) (EC 4.1.1.32)
References, PMID: 8645161, 9657976
Leads on, in another pathway, to: SLC25A1 may exchange mitochondrial PEP for cytosolic anion (in Organic anion transport by SLC5/17/25 transporters)

Members (24): Aldoa, Aldob, Aldoc, Eno2, Eno3, Eno4, Fbp1, Fbp2, G6pc1, G6pc3, Gapdhs, Gpi, Pc, Pck1, Pck2, Pgam1, Pgam2, Pgk1, Pgk2, Slc37a1, Slc37a2, Slc37a4, Tpi1, Tpi1l2